L-threonine biosynthesis in Actinomyces radicidentis

Class: Amino-acid biosynthesis. Proteins placed by automatic annotation (unreviewed entries).

Sub-pathway: L-threonine from L-aspartate
Step 1 of 5: aspartate kinase (EC 2.7.2.4). Genes: AXF14_05340 (A0A0X8JE10)
  L-aspartate + ATP = 4-phospho-L-aspartate + ADP [RHEA:23776]
Step 2 of 5: aspartate-semialdehyde dehydrogenase (EC 1.2.1.11). Genes: asd (AXF14_05345, A0A120KL26)
  L-aspartate 4-semialdehyde + phosphate + NADP(+) = 4-phospho-L-aspartate + NADPH + H(+) [RHEA:24284]
Step 3 of 5: homoserine dehydrogenase (EC 1.1.1.3). Genes: AXF14_01105 (A0A0X8JCP9)
  L-homoserine + NAD(+) = L-aspartate 4-semialdehyde + NADH + H(+) [RHEA:15757]
  L-homoserine + NADP(+) = L-aspartate 4-semialdehyde + NADPH + H(+) [RHEA:15761]
Step 4 of 5: homoserine kinase (EC 2.7.1.39). Genes: thrB (AXF14_01100, A0A109W219)
  L-homoserine + ATP = O-phospho-L-homoserine + ADP + H(+) [RHEA:13985]
